Organism: Calamus simplicifolius
Source: MapMan bin assignment (PLAZA 5.0)

Genes assigned to this bin (5):
CALSI_Maker00010227, CALSI_Maker00041447, CALSI_Maker00043355, CALSI_Maker00018339, CALSI_Maker00008654

MapMan bin: Phytohormone action > gibberellin > perception and signal transduction > signal transducer (DELLA)
Identifier: 11.6.2.2
Parent bin: Phytohormone action > gibberellin > perception and signal transduction
